MapMan bin: Multi-process regulation > SnRK1-kinase regulatory system > SnRK1 protein kinase complex
Species: Trifolium pratense
Database: MapMan bin assignment (PLAZA 5.0)
Identifier: 27.3.1
Parent bin: Multi-process regulation > SnRK1-kinase regulatory system
Child terms with annotated genes: Multi-process regulation > SnRK1-kinase regulatory system > SnRK1 protein kinase complex > catalytic subunit alpha (3); Multi-process regulation > SnRK1-kinase regulatory system > SnRK1 protein kinase complex > regulatory subunit beta (5); Multi-process regulation > SnRK1-kinase regulatory system > SnRK1 protein kinase complex > regulatory subunit gamma (2); Multi-process regulation > SnRK1-kinase regulatory system > SnRK1 protein kinase complex > regulatory subunit betagamma (4)

Multi-process regulation > SnRK1-kinase regulatory system > SnRK1 protein kinase complex > catalytic subunit alpha (3):
- TPR.G26191
- TPR.G26174
- TPR.G33467

Multi-process regulation > SnRK1-kinase regulatory system > SnRK1 protein kinase complex > regulatory subunit beta (5):
TPR.G10576, TPR.G11308, TPR.G34417, TPR.G35898, TPR.G5985

Multi-process regulation > SnRK1-kinase regulatory system > SnRK1 protein kinase complex > regulatory subunit gamma (2):
- TPR.G13768
- TPR.G19216

Multi-process regulation > SnRK1-kinase regulatory system > SnRK1 protein kinase complex > regulatory subunit betagamma (4):
- TPR.G14622
- TPR.G31152
- TPR.G33182
- TPR.G5240
